One subsystem of EMBL GEMs Desulfovibrio bizertensis DSM 18034, a genome-scale metabolic model of Desulfovibrio bizertensis DSM 18034: 9 reactions and 9 genes.
The model file names no subsystems; reactions are grouped by the subsystem or pathway that their identifiers have in BiGG, VMH, KEGG or MetaCyc, so a group may be only a fragment of its pathway.

1. Oxoglutarate dehydrogenase (dihydrolipoamide S-succinyltransferase), EC 2.3.1.61
   Coenzyme A + S Succinyldihydrolipoamide → Succinyl-CoA + Dihydrolipoamide  (cytosol)

2. Fumarase, EC 4.2.1.2
   Fumarate + H2O ⇌ L-Malate  (cytosol)
   Genes: WP_078683807.1 or (WP_078685316.1 and WP_078685317.1)

3. Malate dehydrogenase, EC 1.1.1.37
   L-Malate + Nicotinamide adenine dinucleotide ⇌ H+ + Nicotinamide adenine dinucleotide - reduced + Oxaloacetate  (cytosol)
   Genes: WP_078684209.1

4. Citrate synthase, EC 2.3.3.3
   Acetyl-CoA + H2O + Oxaloacetate → Citrate + Coenzyme A + H+  (cytosol)
   Genes: WP_078685361.1

5. Aconitase, EC 4.2.1.3
   Citrate ⇌ Isocitrate  (cytosol)
   Genes: WP_078683740.1

6. Aconitase (half-reaction B, Isocitrate hydro-lyase), EC 4.2.1.3
   Cis-Aconitate + H2O ⇌ Isocitrate  (cytosol)
   Genes: WP_078683740.1

7. Isocitrate dehydrogenase (NADP), EC 1.1.1.42
   Isocitrate + Nicotinamide adenine dinucleotide phosphate ⇌ 2-Oxoglutarate + CO2 + Nicotinamide adenine dinucleotide phosphate - reduced  (cytosol)
   Genes: WP_078685177.1

8. Ferredoxin oxidoreductase
   2-Oxoglutarate + Coenzyme A + Ferredoxin (oxidized form 4:2) → CO2 + H+ + Succinyl-CoA + Ferredoxin (reduced form 4:2)  (cytosol)
   Genes: WP_078684983.1 and WP_078684984.1

9. Aconitase (half-reaction A, Citrate hydro-lyase), EC 4.2.1.3
   Citrate ⇌ Cis-Aconitate + H2O  (cytosol)
   Genes: WP_078683740.1

Subsystem: Citric Acid Cycle